EMBL GEMs Loktanella litorea DSM 29433: Coenzymes and prosthetic groups
Organism: Loktanella litorea DSM 29433
3 reactions and 2 genes.
The model file names no subsystems; reactions are grouped by the subsystem or pathway that their identifiers have in BiGG, VMH, KEGG or MetaCyc, so a group may be only a fragment of its pathway.

1. Uroporphyrinogen methyltransferase, EC 2.1.1.107
   2 S-Adenosyl-L-methionine + Uroporphyrinogen III → 2 S-Adenosyl-L-homocysteine + 2 H+ + Dihydrosirohydrochlorin  (cytosol)
   Genes: WP_090205696.1

2. Sirohydrochlorin dehydrogenase  NAD, EC 1.3.1.76
   NAD+ + Dihydrosirohydrochlorin → H+ + NADH + Sirohydrochlorin  (cytosol)

3. Sirohydrochlorin ferrochetalase, EC 4.99.1.4
   Fe2+ + Sirohydrochlorin → 2 H+ + Siroheme  (cytosol)
   Genes: WP_090209849.1